Adenosylcobalamin biosynthesis in Thermoleptolyngbya sichuanensis A183

Class: Cofactor biosynthesis. Proteins placed by automatic annotation (unreviewed entries).

Sub-pathway: cob(II)yrinate a,c-diamide from sirohydrochlorin (anaerobic route)
Step 6 of 10: cobalt-precorrin-5B (C(1))-methyltransferase (EC 2.1.1.195). Genes: cbiD (HPC62_04300, A0A6M8B2Z7)
  Co-precorrin-5B + S-adenosyl-L-methionine = Co-precorrin-6A + S-adenosyl-L-homocysteine [RHEA:26285]
Step 10 of 10: cobyrinate a,c-diamide synthase (glutamine-hydrolyzing) (EC 6.3.5.11). Genes: cbiA (HPC62_12555, A0A6M8B8U7)
  cob(II)yrinate + 2 L-glutamine + 2 ATP + 2 H2O = cob(II)yrinate a,c diamide + 2 L-glutamate + 2 ADP + 2 phosphate + 2 H(+) [RHEA:26289]

Sub-pathway: adenosylcobalamin from cob(II)yrinate a,c-diamide
Step 5 of 7: adenosylcobinamide-phosphate guanylyltransferase (EC 2.7.7.62); adenosylcobinamide kinase (EC 2.7.1.156). Genes: cobU (HPC62_02745, A0A6M8B5D5)
  adenosylcob(III)inamide phosphate + GTP + H(+) = adenosylcob(III)inamide-GDP + diphosphate [RHEA:22712]
  adenosylcob(III)inamide + GTP = adenosylcob(III)inamide phosphate + GDP + H(+) [RHEA:15765]
  adenosylcob(III)inamide + ATP = adenosylcob(III)inamide phosphate + ADP + H(+) [RHEA:15769]
Step 7 of 7: adenosylcobinamide-GDP ribazoletransferase (EC 2.7.8.26). Genes: cobS (HPC62_12775, A0A6M8BDS5)
  alpha-ribazole 5'-phosphate + adenosylcob(III)inamide-GDP = adenosylcob(III)alamin 5'-phosphate + GMP + H(+) [RHEA:23560]
  alpha-ribazole + adenosylcob(III)inamide-GDP = adenosylcob(III)alamin + GMP + H(+) [RHEA:16049]

Not placed at a step:
Member: threonine-phosphate decarboxylase (EC 4.1.1.81). Genes: HPC62_09745 (A0A6M8BQE9)
  O-phospho-L-threonine + H(+) = (R)-1-aminopropan-2-yl phosphate + CO2 [RHEA:11492]
Other members. Genes: HPC62_16980 (A0A6M8B9D8), cobQ (HPC62_19545, A0A6M8B9I5), cbiT (HPC62_19760, A0A6M8BDC5), cbiE (HPC62_02990, A0A6M8BDE9), HPC62_08465 (A0A6M8BDG7), HPC62_05290 (A0A6M8BDH5), HPC62_10360 (A0A6M8BE18), cobM (HPC62_15450, A0A6M8BEU5), cobJ (HPC62_20085, A0A6M8BFV8), cobD (HPC62_02530, A0A6M8BPT7)
